Organism: Aspergillus cristatus. Proteins placed by automatic annotation (unreviewed entries).

Sub-pathway: CDP-diacylglycerol from sn-glycerol 3-phosphate
Step 3 of 3: phosphatidate cytidylyltransferase (EC 2.7.7.41). Genes: SI65_01264 (A0A1E3BRU5)
  a 1,2-diacyl-sn-glycero-3-phosphate + CTP + H(+) = a CDP-1,2-diacyl-sn-glycerol + diphosphate [RHEA:16229]

Not placed at a step:
Other members. Genes: SI65_05256 (A0A1E3BCH5)

Pathway: CDP-diacylglycerol biosynthesis (phospholipid metabolism) in Aspergillus cristatus.
